Organism: Arabidopsis thaliana

Ligands in cell-cell communication lists:
1. EXPA22 (Expansin-A22): listed by PlantPhoneDB; from STRING

Receptor: SUC9
Protein name: Sucrose transport protein SUC9